One subsystem of EMBL GEMs Roseomonas gilardii U14 5, a genome-scale metabolic model of Roseomonas gilardii U14 5: 28 reactions and 9 genes.
The model file names no subsystems; reactions are grouped by the subsystem or pathway that their identifiers have in BiGG, VMH, KEGG or MetaCyc, so a group may be only a fragment of its pathway.

reaction | equation | compartment | EC | gene rule | PMID
3,4DHBZt2 | 3,4-Dihydroxybenzoate [extracellular space] ⇌ 3,4-Dihydroxybenzoate [periplasm] | several | - | - | -
DHCINM transport via diffusion  extracellular to periplasm | 3,4-Dihydroxy-trans-cinnamate [extracellular space] ⇌ 3,4-Dihydroxy-trans-cinnamate [periplasm] | several | - | - | -
3OXOADPt LPAREN ex RPAREN | 3-Oxoadipate [extracellular space] ⇌ 3-Oxoadipate [periplasm] | several | - | - | -
4-hydroxybenzaldehyde transport via diffusion (extracellular to periplasm) | 4-Hydroxybenzaldehyde [extracellular space] ⇌ 4-Hydroxybenzaldehyde [periplasm] | several | - | WP_075799653.1 or WP_083670535.1 | -
4-Hydroxybenzoate transport (extracellular) | 4-Hydroxybenzoate [extracellular space] ⇌ 4-Hydroxybenzoate [periplasm] | several | - | WP_075799653.1 or WP_083670535.1 | -
Arsenate transporter (extracellular to periplasm) | Arsenate [extracellular space] ⇌ Arsenate [periplasm] | several | - | WP_075799653.1 or WP_083670535.1 | -
Benzoate transport via diffusion (extracellular to periplasm) | Benzoate [extracellular space] ⇌ Benzoate [periplasm] | several | - | WP_075799653.1 or WP_083670535.1 | -
Conyferyl alcohol transport via diffusion  extracellular to periplasm | Coniferol [extracellular space] ⇌ Coniferol [periplasm] | several | - | - | -
Cromate transport via diffusion (extracellular to periplasm) | Chromate [extracellular space] ⇌ Chromate [periplasm] | several | - | WP_075799653.1 or WP_083670535.1 | -
Fatty acid (dodecanoate) transport via facilitated irreversible diffusion (extracellular to periplasm) | Dodecanoate (n-C12:0) [extracellular space] → Dodecanoate (n-C12:0) [periplasm] | several | - | WP_083670248.1 | -
Guanine transport via diffusion (extracellular to periplasm) | Guanine [extracellular space] ⇌ Guanine [periplasm] | several | - | WP_075799653.1 or WP_083670535.1 | -
Hexadecanoate transport via facilitated irreversible diffusion (extracellular to periplasm) | Hexadecanoate (n-C16:0) [extracellular space] → Hexadecanoate (n-C16:0) [periplasm] | several | - | WP_083670248.1 | -
Hexadecenoate transport via facilitated irreversible diffusion (extracellular to periplasm) | Hexadecenoate (n-C16:1) [extracellular space] → Hexadecenoate (n-C16:1) [periplasm] | several | - | WP_083670248.1 | -
4-hydroxyphenylacetate transport via diffusion (extracellular to periplasm) | 4-Hydroxyphenylacetate [extracellular space] ⇌ 4-Hydroxyphenylacetate [periplasm] | several | - | WP_075797842.1 or WP_075798256.1 | -
Isobutyrate transport via diffusion (extracellular to periplasm) | Isobutyrate [extracellular space] ⇌ Isobutyrate [periplasm] | several | - | WP_075799653.1 or WP_083670535.1 | -
KDO(2)-lipid IV A transport via vector (periplasm to extracellular) | KDO(2)-lipid IV(A) [periplasm] → KDO(2)-lipid IV(A) [extracellular space] | several | - | - | -
Octadecanoate transport via facilitated irreversible diffusion (extracellular to periplasm) | Octadecanoate (n-C18:0) [extracellular space] → Octadecanoate (n-C18:0) [periplasm] | several | - | WP_083670248.1 | -
Octadecenoate (n-C18:1) transport via facilitated irreversible diffusion (extracellular to periplasm) | Octadecenoate (n-C18:1) [extracellular space] → Octadecenoate (n-C18:1) [periplasm] | several | - | WP_083670248.1 | -
Toluene  outer membrane porin transport | Toluene [extracellular space] ⇌ Toluene [periplasm] | several | - | WP_075799653.1 or WP_083670535.1 | -
Tetradecanoate transport via facilitated irreversible diffusion (extracellular to periplasm) | Tetradecanoate (n-C14:0) [extracellular space] → Tetradecanoate (n-C14:0) [periplasm] | several | - | WP_083670248.1 | -
Tetradecenoate transport via facilitated irreversible diffusion (extracellular to periplasm) | Tetradecenoate (n-C14:1) [extracellular space] → Tetradecenoate (n-C14:1) [periplasm] | several | - | WP_083670248.1 | -
Uridine transport via diffusion (extracellular to periplasm) | Uridine [extracellular space] ⇌ Uridine [periplasm] | several | - | - | -
Vanillin transport via diffusion  extracellular to periplasm | Vanillin [extracellular space] ⇌ Vanillin [periplasm] | several | - | - | -
Vanillate transport via diffusion  extracellular to periplasm | Vanillate [extracellular space] ⇌ Vanillate [periplasm] | several | - | - | -
Novobiocin transport via diffusion (extracellular to periplasm) | Novobiocin [extracellular space] ⇌ Novobiocin [periplasm] | several | - | none (spontaneous) | -
Novobiocin transport via TolC system | H+ [periplasm] + Novobiocin [periplasm] → H+ [cytosol] + Novobiocin [extracellular space] | several | - | (WP_075798372.1 and WP_075800810.1 and WP_083670553.1) or (WP_075798372.1 and WP_083670349.1 and WP_083670553.1) | -
Rifampin transport via diffusion (extracellular to periplasm) | Rifampin [extracellular space] ⇌ Rifampin [periplasm] | several | - | none (spontaneous) | -
Rifampin transport via TolC system | H+ [periplasm] + Rifampin [periplasm] → H+ [cytosol] + Rifampin [extracellular space] | several | - | (WP_075798372.1 and WP_075800810.1 and WP_083670553.1) or (WP_075798372.1 and WP_083670349.1 and WP_083670553.1) | -

Genes: WP_075799653.1, WP_083670535.1, WP_083670248.1, WP_075797842.1, WP_075798256.1, WP_075798372.1, WP_075800810.1, WP_083670553.1, WP_083670349.1

Subsystem: Transport, Outer Membrane